MapMan bin: Redox homeostasis > enzymatic reactive oxygen scavenging > catalase
Species: Brassica napus
Database: MapMan bin assignment (PLAZA 5.0)
Identifier: 10.2.2
Parent bin: Redox homeostasis > enzymatic reactive oxygen scavenging

Genes assigned to this bin (12):
A01p03470 A03p63280 A06p16600 A07p15580 A08p16370 A08p29320 C01p03770 C03p85180 C05p19240 C07p22930 C07p60920 C08p20260
